# Glutathione metabolism - Pseudoalteromonas maricaloris DSM 15914
KEGG pathway pmaz00480
Organism: Pseudoalteromonas maricaloris DSM 15914 (Prokaryotes > Bacteria > other Gammaproteobacteria > Pseudoalteromonas)
The steps and any description are KEGG's general ones. This genome's genes are matched to them by orthology.
Class: Metabolism > Metabolism of other amino acids

Glutathione biosynthesis, glutamate => glutathione (module M00118, complete in this genome)
(1) L-Glutamate => gamma-L-Glutamyl-L-cysteine. ATP + L-Glutamate + L-Cysteine <=> ADP + Orthophosphate + gamma-L-Glutamyl-L-cysteine (R00894, EC 6.3.2.2). Catalysed by glutamate---cysteine ligase: gshA (R5H13_12670).
(2) gamma-L-Glutamyl-L-cysteine => Glutathione. ATP + gamma-L-Glutamyl-L-cysteine + Glycine <=> ADP + Orthophosphate + Glutathione (R00497, EC 6.3.2.3). Catalysed by glutathione synthase: gshB (R5H13_03550), gshB (R5H13_14230).

Further reactions
* 5-Oxoproline => L-Glutamate. ATP + 5-Oxoproline + 2 H2O <=> ADP + Orthophosphate + L-Glutamate (R00251, EC 3.5.2.9). Catalysed by 5-oxoprolinase (ATP-hydrolysing) subunit A: R5H13_22540; 5-oxoprolinase (ATP-hydrolysing) subunit B: pxpB (R5H13_10260); 5-oxoprolinase (ATP-hydrolysing) subunit C: R5H13_10265.
* NADPH + Glutathione disulfide => NADP+ + Glutathione. 2 Glutathione + NADP+ <=> Glutathione disulfide + NADPH + H+ (R00115, EC 1.8.1.7). Catalysed by glutathione reductase (NADPH): gorA (R5H13_16825).
* Glutathione => Glutathione disulfide. Hydrogen peroxide + 2 Glutathione <=> Glutathione disulfide + 2 H2O (R00274, EC 1.11.1.9). Catalysed by glutathione peroxidase: R5H13_03245, R5H13_03685, R5H13_11155.
* Glutathione => Cys-Gly + L-Glutamate. Glutathione + H2O <=> Cys-Gly + L-Glutamate (R00494, EC 3.4.19.13). Catalysed by gamma-glutamyltranspeptidase / glutathione hydrolase: ggt (R5H13_02130), ggt (R5H13_05655), ggt (R5H13_09420).
* Cys-Gly => Glycine + L-Cysteine. Cys-Gly + H2O <=> L-Cysteine + Glycine (R00899, EC 3.4.11.1, 3.4.11.2, 3.4.11.23, 3.4.13.-). Catalysed by leucyl aminopeptidase: pepA (R5H13_03410), R5H13_10255, R5H13_15065, R5H13_19635; aminopeptidase N: pepN (R5H13_08540); dipeptidase D: R5H13_19640; PepB aminopeptidase: pepB (R5H13_15690).
* Glutathione + L-Amino acid => (5-L-Glutamyl)-L-amino acid + Cys-Gly. Glutathione + L-Amino acid <=> Cys-Gly + (5-L-Glutamyl)-L-amino acid (R01262, EC 2.3.2.2). Catalysed by gamma-glutamyltranspeptidase / glutathione hydrolase: ggt.
* RX + Glutathione => R-S-Glutathione. RX + Glutathione <=> Halide + R-S-Glutathione (R03522, EC 2.5.1.18). Catalysed by glutathione S-transferase: R5H13_04410, R5H13_09855, R5H13_20515, R5H13_21665, R5H13_22865, R5H13_24130, R5H13_03235.
* R-S-Glutathione => R-S-Cysteinylglycine + L-Glutamate. R-S-Glutathione + H2O <=> R-S-Cysteinylglycine + L-Glutamate (R03916, EC 2.3.2.2). Catalysed by gamma-glutamyltranspeptidase / glutathione hydrolase: ggt.
* R-S-Cysteinylglycine => S-Substituted L-cysteine + Glycine. R-S-Cysteinylglycine + H2O <=> S-Substituted L-cysteine + Glycine (R04951, EC 3.4.11.1, 3.4.11.2, 3.4.11.23, 3.4.13.-). Catalysed by leucyl aminopeptidase: pepA, R5H13_10255, R5H13_15065, R5H13_19635; aminopeptidase N: pepN; dipeptidase D: R5H13_19640; PepB aminopeptidase: pepB.
* Glutathione => Glutathione disulfide. 2 Glutathione + ROOH <=> Glutathione disulfide + H2O + ROH (R12578, EC 1.11.1.27). Catalysed by glutathione-dependent peroxiredoxin: R5H13_21985; glutaredoxin/glutathione-dependent peroxiredoxin: R5H13_22340.
* NADP+ => NADPH. Isocitrate + NADP+ <=> 2-Oxoglutarate + CO2 + NADPH + H+ (R00267, EC 1.1.1.42). Catalysed by isocitrate dehydrogenase: R5H13_10330.
* NADP+ => NADPH. 6-Phospho-D-gluconate + NADP+ <=> D-Ribulose 5-phosphate + CO2 + NADPH + H+ (R01528, EC 1.1.1.44). Catalysed by 6-phosphogluconate dehydrogenase: gndA (R5H13_08895).
* NADP+ => NADPH. beta-D-Glucose 6-phosphate + NADP+ <=> D-Glucono-1,5-lactone 6-phosphate + NADPH + H+ (R02736, EC 1.1.1.363, 1.1.1.49). Catalysed by glucose-6-phosphate 1-dehydrogenase: zwf (R5H13_07330).
* Putrescine => Spermidine. S-Adenosylmethioninamine + Putrescine <=> 5'-Methylthioadenosine + Spermidine (R01920, EC 2.5.1.16). Catalysed by spermidine synthase: R5H13_01245, R5H13_13955, speE (R5H13_18015).
* Cadaverine => Aminopropylcadaverine. S-Adenosylmethioninamine + Cadaverine <=> 5'-Methylthioadenosine + Aminopropylcadaverine (R08359, EC 2.5.1.16). Catalysed by spermidine synthase: R5H13_01245, R5H13_13955, speE.

Modules complete in this genome
* Glutathione biosynthesis, glutamate => glutathione (M00118)
